L-lysine degradation via saccharopine pathway in Lentinus tigrinus ALCF2SS1-6

Class: Amino-acid degradation. Proteins placed by automatic annotation (unreviewed entries).

Other members. Genes: L227DRAFT_592984 (A0A5C2SB73)
